Cysteine and methionine metabolism - Sitophilus oryzae (rice weevil)
KEGG pathway soy00270
Organism: Sitophilus oryzae (rice weevil) (Eukaryotes > Animals > Insects > Coleoptera)
Genes are placed on KEGG's reference pathway by orthology. The organism may not use every step.
Class: Metabolism > Amino acid metabolism

Cysteine and methionine are sulfur-containing amino acids. Cysteine is synthesized from serine through different pathways in different organism groups. In bacteria and plants, cysteine is converted from serine (via acetylserine) by transfer of hydrogen sulfide. In animals, methionine-derived homocysteine is used as sulfur source and its condensation product with serine (cystathionine) is converted to cysteine. Cysteine is metabolized to pyruvate in multiple routes. Methionine is an essential amino acid, which animals cannot synthesize. In bacteria and plants, methionine is synthesized from aspartate. S-Adenosylmethionine (SAM), synthesized from methionine and ATP, is a methyl group donor in many important transfer reactions including DNA methylation for regulation of gene expression. SAM may also be used to regenerate methionine in the methionine salvage pathway.

Methionine degradation (module M00035, complete in this genome)
1) L-Methionine => S-Adenosyl-L-methionine. Orthophosphate + Diphosphate + S-Adenosyl-L-methionine <=> ATP + L-Methionine + H2O (R00177, EC 2.5.1.6). Catalysed by S-adenosylmethionine synthetase: 115880568.
2) S-Adenosyl-L-methionine => S-Adenosyl-L-homocysteine. S-Adenosyl-L-methionine + DNA cytosine <=> S-Adenosyl-L-homocysteine + 5-Methylcytosine in DNA (R04858, EC 2.1.1.37). Catalysed by DNA (cytosine-5)-methyltransferase 1: 115882389, 115883131.
3) S-Adenosyl-L-homocysteine => L-Homocysteine. S-Adenosyl-L-homocysteine + H2O <=> Adenosine + L-Homocysteine (R00192, EC 3.13.2.1). Catalysed by adenosylhomocysteinase: 115876708, 115891513.
4) L-Serine + L-Homocysteine => L-Cystathionine. L-Serine + L-Homocysteine <=> L-Cystathionine + H2O (R01290, EC 4.2.1.22). Catalysed by cystathionine beta-synthase: 115879880, 115880332, 115890453.

Methionine salvage pathway (module M00034, partly present)
1) L-Methionine => S-Adenosyl-L-methionine. Reaction R00177 (115880568), as in step 1 of module M00035.
2) S-Adenosyl-L-methionine => S-Adenosylmethioninamine. S-Adenosyl-L-methionine + H+ <=> S-Adenosylmethioninamine + CO2 (R00178, EC 4.1.1.50). Catalysed by S-adenosylmethionine decarboxylase: 115888787.
3) S-Adenosylmethioninamine => 5'-Methylthioadenosine. S-Adenosylmethioninamine + Putrescine <=> 5'-Methylthioadenosine + Spermidine (R01920, EC 2.5.1.16). Catalysed by spermidine synthase: 115885042.
4) 5'-Methylthioadenosine => 5-Methylthio-D-ribose. Reaction R01401. No gene is listed for this step.
5) 5-Methylthio-D-ribose => S-Methyl-5-thio-D-ribose 1-phosphate. Reaction R04143. No gene is listed for this step.
- Alternative to steps 4-5: 5'-Methylthioadenosine => S-Methyl-5-thio-D-ribose 1-phosphate. 5'-Methylthioadenosine + Orthophosphate <=> Adenine + S-Methyl-5-thio-D-ribose 1-phosphate (R01402, EC 2.4.2.28). Catalysed by 5'-methylthioadenosine phosphorylase: 115881522, 115884904.
6) S-Methyl-5-thio-D-ribose 1-phosphate <=> S-Methyl-5-thio-D-ribulose 1-phosphate (R04420, EC 5.3.1.23). Catalysed by methylthioribose-1-phosphate isomerase: 115891176.
7) S-Methyl-5-thio-D-ribulose 1-phosphate => 2,3-Diketo-5-methylthiopentyl-1-phosphate. S-Methyl-5-thio-D-ribulose 1-phosphate <=> 2,3-Diketo-5-methylthiopentyl-1-phosphate + H2O (R07392, EC 4.2.1.109). Catalysed by methylthioribulose-1-phosphate dehydratase: 115881165.
8) 2,3-Diketo-5-methylthiopentyl-1-phosphate => 2-Hydroxy-3-keto-5-methylthiopentenyl-1-phosphate. Reaction R07393. No gene is listed for this step.
9) 2-Hydroxy-3-keto-5-methylthiopentenyl-1-phosphate => 1,2-Dihydroxy-5-(methylthio)pent-1-en-3-one. Reaction R07394. No gene is listed for this step.
10) 1,2-Dihydroxy-5-(methylthio)pent-1-en-3-one => 4-Methylthio-2-oxobutanoic acid. 1,2-Dihydroxy-5-(methylthio)pent-1-en-3-one + Oxygen <=> 4-Methylthio-2-oxobutanoic acid + Formate (R07364, EC 1.13.11.54). Catalysed by 1,2-dihydroxy-3-keto-5-methylthiopentene dioxygenase: 115877011, Adi1 (115877012).
11) 4-Methylthio-2-oxobutanoic acid => L-Methionine. 4-Methylthio-2-oxobutanoic acid + L-Glutamate <=> L-Methionine + 2-Oxoglutarate (R07396, EC 2.6.1.5). Catalysed by tyrosine aminotransferase: 115878132, 115884031.

Further reactions
- L-Cystathionine => L-Homocysteine. L-Cystathionine + H2O <=> L-Homocysteine + Ammonia + Pyruvate (R01286, EC 4.4.1.13). Catalysed by kynurenine---oxoglutarate transaminase / cysteine-S-conjugate beta-lyase / glutamine---phenylpyruvate transaminase: 115887687.
- L-Cystathionine <=> L-Cysteine. L-Cystathionine + H2O <=> L-Cysteine + Ammonia + 2-Oxobutanoate (R01001, EC 4.4.1.1). Catalysed by cystathionine gamma-lyase: 115886591.
- S-Adenosyl-L-methionine => S-Adenosyl-L-homocysteine. S-Adenosyl-L-methionine + Glycine <=> S-Adenosyl-L-homocysteine + Sarcosine (R00367, EC 2.1.1.20). Catalysed by glycine N-methyltransferase: 115888275.
- 1,2-Dihydroxy-5-(methylthio)pent-1-en-3-one => 3-(Methylthio)propanoate. 1,2-Dihydroxy-5-(methylthio)pent-1-en-3-one + Oxygen <=> 3-(Methylthio)propanoate + Formate + CO (R07363, EC 1.13.11.53). Catalysed by 1,2-dihydroxy-3-keto-5-methylthiopentene dioxygenase: 115877011, Adi1.
- L-Homocysteine => L-Methionine. S-Methyl-L-methionine + L-Homocysteine <=> 2 L-Methionine (R11063, EC 2.1.1.10). Catalysed by homocysteine S-methyltransferase: 115885043.
- 2-Oxobutanoate <=> (S)-2-Aminobutanoate. (S)-2-Aminobutanoate + 2-Oxoglutarate <=> 2-Oxobutanoate + L-Glutamate (R10991, EC 2.6.1.42). Catalysed by branched-chain amino acid aminotransferase: Bcat (115891125).
- (S)-2-Aminobutanoate => gamma-L-Glutamyl-L-2-aminobutyrate. ATP + L-Glutamate + (S)-2-Aminobutanoate <=> ADP + Orthophosphate + gamma-L-Glutamyl-L-2-aminobutyrate (R10993, EC 6.3.2.2). Catalysed by glutamate---cysteine ligase catalytic subunit: 115876280; glutamate---cysteine ligase regulatory subunit: Gclm (115882987).
- gamma-L-Glutamyl-L-2-aminobutyrate => Ophthalmate. ATP + gamma-L-Glutamyl-L-2-aminobutyrate + Glycine <=> ADP + Orthophosphate + Ophthalmate (R10994, EC 6.3.2.3). Catalysed by glutathione synthase: 115884886.
- 2-Oxobutanoate <=> (S)-2-Aminobutanoate. L-Alanine + 2-Oxobutanoate <=> Pyruvate + (S)-2-Aminobutanoate (R10992, EC 2.6.1.44). Catalysed by alanine-glyoxylate transaminase / (R)-3-amino-2-methylpropionate-pyruvate transaminase: 115887837.
- L-Cysteine <=> Pyruvate. L-Cysteine + H2O <=> Hydrogen sulfide + Pyruvate + Ammonia (R00782, EC 4.4.1.1, 4.4.1.13). Catalysed by kynurenine---oxoglutarate transaminase / cysteine-S-conjugate beta-lyase / glutamine---phenylpyruvate transaminase: 115887687; cystathionine gamma-lyase: 115886591.
- L-Cysteine => 3-Sulfino-L-alanine. L-Cysteine + Oxygen <=> 3-Sulfino-L-alanine (R00893, EC 1.13.11.20). Catalysed by cysteine dioxygenase: 115888999.
- 3-Sulfino-L-alanine => 3-Sulfinylpyruvate. 3-Sulfino-L-alanine + 2-Oxoglutarate <=> 3-Sulfinylpyruvate + L-Glutamate (R02619, EC 2.6.1.1). Catalysed by aspartate aminotransferase, cytoplasmic: Got1 (115876474), 115890800; aspartate aminotransferase, mitochondrial: Got2 (115884112).
- Mercaptopyruvate => 3-Mercaptolactate. 3-Mercaptolactate + NAD+ <=> Mercaptopyruvate + NADH + H+ (R03104, EC 1.1.1.27). Catalysed by L-lactate dehydrogenase: 115874230, 115874232.
- L-Cysteine <=> Mercaptopyruvate. L-Cysteine + 2-Oxoglutarate <=> Mercaptopyruvate + Glutamate (R00896, EC 2.6.1.1). Catalysed by aspartate aminotransferase, cytoplasmic: Got1, 115890800; aspartate aminotransferase, mitochondrial: Got2.
- L-Cysteate <=> 3-Sulfopyruvate. L-Cysteate + 2-Oxoglutarate <=> 3-Sulfopyruvate + L-Glutamate (R02433, EC 2.6.1.1). Catalysed by aspartate aminotransferase, cytoplasmic: Got1, 115890800; aspartate aminotransferase, mitochondrial: Got2.
- L-Cystine => Thiocysteine. L-Cystine + H2O <=> Pyruvate + Ammonia + Thiocysteine (R02408, EC 4.4.1.1, 4.4.1.13). Catalysed by kynurenine---oxoglutarate transaminase / cysteine-S-conjugate beta-lyase / glutamine---phenylpyruvate transaminase: 115887687; cystathionine gamma-lyase: 115886591.
- O-Phospho-L-serine <=> 3-Phosphonooxypyruvate. O-Phospho-L-serine + 2-Oxoglutarate <=> 3-Phosphonooxypyruvate + L-Glutamate (R04173, EC 2.6.1.52). Catalysed by phosphoserine aminotransferase: 115875862, 115881982.
- 3-Phosphonooxypyruvate <=> 3-Phospho-D-glycerate. 3-Phospho-D-glycerate + NAD+ <=> 3-Phosphonooxypyruvate + NADH + H+ (R01513, EC 1.1.1.95). Catalysed by D-3-phosphoglycerate dehydrogenase / 2-oxoglutarate reductase: 115884103.
- (2R)-3-Sulfolactate <=> 3-Sulfopyruvate. (2R)-3-Sulfolactate + NAD+ <=> 3-Sulfopyruvate + NADH + H+ (R07136, EC 1.1.1.37). Catalysed by malate dehydrogenase: Mdh1 (115891764); malate dehydrogenase: 115874544, Mdh2 (115876058), 115877691, 115886577, 115889789, 115891644.

Modules complete in this genome
- Methionine degradation (M00035)
- Cysteine biosynthesis, homocysteine + serine => cysteine (M00338)
